Isopentenyl diphosphate biosynthesis via mevalonate pathway in Methanoculleus sediminis

Class: Isoprenoid biosynthesis. Proteins placed by automatic annotation (unreviewed entries).

Sub-pathway: isopentenyl diphosphate from (R)-mevalonate
Step 1 of 3: mevalonate kinase (EC 2.7.1.36). Genes: mvk (SZ63_03445, A0A0H1QZ07)
  (R)-mevalonate + ATP = (R)-5-phosphomevalonate + ADP + H(+) [RHEA:17065]
